Aminobenzoate degradation - Desulfotomaculum nigrificans
KEGG pathway dca00627
Organism: Desulfotomaculum nigrificans (Prokaryotes > Bacteria > Clostridia > Desulfotomaculum)
The steps and any description are KEGG's general ones. This genome's genes are matched to them by orthology.
Only part of this genome's gene assignments is listed here.
Class: Metabolism > Xenobiotics biodegradation and metabolism

Reactions:
  Phenol => 4-Hydroxybenzoate. 4-Hydroxybenzoate <=> Phenol + CO2 (R01238, EC 4.1.1.61). Catalysed by flavin prenyltransferase: Desca_1933.
  Benzamide => Benzoate. Benzamide + H2O <=> Benzoate + Ammonia (R05590, EC 3.5.1.4). Catalysed by amidase: Desca_1371.
